Glyoxylate and dicarboxylate metabolism in Proteus vulgaris CSUR P1867
Subsystem of AGORA2 Proteus vulgaris CSUR P1867, a genome-scale metabolic model of Proteus vulgaris CSUR P1867, version 2.01. It holds 6 reactions and 10 genes.
Reactions are grouped by the subsystem they have in other AGORA2 strains.

reaction | equation | compartment | EC | gene rule | PMID
FDH: Formate Dehydrogenase | Formate + NAD+ → CO2 + NADH | cytoplasm | 1.2.1.2 | Proteus_vulgaris_CSUR_P1867__.RAST.CDS.3534 or Proteus_vulgaris_CSUR_P1867__.RAST.CDS.3535 or Proteus_vulgaris_CSUR_P1867__.RAST.CDS.3537 or Proteus_vulgaris_CSUR_P1867__.RAST.CDS.3536 or Proteus_vulgaris_CSUR_P1867__.RAST.CDS.3533 | -
GLXS: Glyoxylate synthase, reversible | CoA + H+ + L-malate ⇌ Acetyl-CoA + glyoxylate + H2O | cytoplasm | 2.3.3.9 | Proteus_vulgaris_CSUR_P1867__.RAST.CDS.3517 | -
GLXO1: Glyoxylate Oxidase | glyoxylate + H2O + NAD+ → 2 H+ + NADH + oxalate(2-) | cytoplasm | - | Proteus_vulgaris_CSUR_P1867__.RAST.CDS.1285 | -
GLYCLTDx: Glycolate dehydrogenase (NAD) | glyoxylate + H+ + NADH → glycolate + NAD+ | cytoplasm | 1.1.1.26 | (Proteus_vulgaris_CSUR_P1867__.RAST.CDS.2120 or Proteus_vulgaris_CSUR_P1867__.RAST.CDS.1181) and (Proteus_vulgaris_CSUR_P1867__.RAST.CDS.2120 or Proteus_vulgaris_CSUR_P1867__.RAST.CDS.1181) | -
GLYCLTDy: Glycolate Dehydrogenase (NADP) | glyoxylate + H+ + NADPH → glycolate + NADP+ | cytoplasm | 1.1.1.79 | (Proteus_vulgaris_CSUR_P1867__.RAST.CDS.1181 or Proteus_vulgaris_CSUR_P1867__.RAST.CDS.2120) and (Proteus_vulgaris_CSUR_P1867__.RAST.CDS.1181 or Proteus_vulgaris_CSUR_P1867__.RAST.CDS.2120) | -
PGLYCP: Phosphoglycolate Phosphatase | 2-phosphonatoglycolate(3-) + H2O → glycolate + phosphate | cytoplasm | 3.1.3.18 | Proteus_vulgaris_CSUR_P1867__.RAST.CDS.3313 | -

Genes: Proteus_vulgaris_CSUR_P1867__.RAST.CDS.3534, Proteus_vulgaris_CSUR_P1867__.RAST.CDS.3535, Proteus_vulgaris_CSUR_P1867__.RAST.CDS.3537, Proteus_vulgaris_CSUR_P1867__.RAST.CDS.3536, Proteus_vulgaris_CSUR_P1867__.RAST.CDS.3533, Proteus_vulgaris_CSUR_P1867__.RAST.CDS.1285, Proteus_vulgaris_CSUR_P1867__.RAST.CDS.3517, Proteus_vulgaris_CSUR_P1867__.RAST.CDS.2120, Proteus_vulgaris_CSUR_P1867__.RAST.CDS.1181, Proteus_vulgaris_CSUR_P1867__.RAST.CDS.3313